A KEGG organism pathway
Organism: Candidatus Riesia sp. GBBU (Prokaryotes > Bacteria > Enterobacteria > Riesia)
The steps and any description are KEGG's general ones. This genome's genes are matched to them by orthology.

[Reaction sequence 1]
Step 1: Phosphatidate => CDP-diacylglycerol. CTP + Phosphatidate <=> Diphosphate + CDP-diacylglycerol (R01799, EC 2.7.7.41). Catalysed by phosphatidate cytidylyltransferase: AOQ88_01250.
Step 2: CDP-diacylglycerol => Phosphatidylserine. CDP-diacylglycerol + L-Serine <=> CMP + Phosphatidylserine (R01800, EC 2.7.8.8). Catalysed by CDP-diacylglycerol---serine O-phosphatidyltransferase: pssA (AOQ88_01455).
Step 3: Phosphatidylserine => Phosphatidylethanolamine. Phosphatidylserine <=> Phosphatidylethanolamine + CO2 (R02055, EC 4.1.1.65). Catalysed by phosphatidylserine decarboxylase: AOQ88_00810.

[Further reactions]
* 1-Acyl-sn-glycerol 3-phosphate => Phosphatidate. Phosphatidate + CoA <=> 1-Acyl-sn-glycerol 3-phosphate + Acyl-CoA (R02241, EC 2.3.1.51). Catalysed by 1-acyl-sn-glycerol-3-phosphate acyltransferase: AOQ88_01340.
* sn-Glycerol 3-phosphate => 1-Acyl-sn-glycerol 3-phosphate. sn-Glycerol 3-phosphate + Acyl-CoA <=> 1-Acyl-sn-glycerol 3-phosphate + CoA (R00851, EC 2.3.1.15). Catalysed by glycerol-3-phosphate O-acyltransferase: AOQ88_01965, AOQ88_02485.
* Phosphatidylglycerophosphate => Phosphatidylglycerol. Phosphatidylglycerophosphate + H2O <=> Phosphatidylglycerol + Orthophosphate (R02029, EC 3.1.3.27). Catalysed by phosphatidylglycerophosphatase A: AOQ88_00540.
* Phosphatidylglycerol => Cardiolipin. 2 Phosphatidylglycerol <=> Cardiolipin + Glycerol (R07390, EC 2.7.8.-). Catalysed by cardiolipin synthase A/B: AOQ88_00995.

[Compounds on the reference map, across all species]
Acyl-CoA; L-Serine; Acetaldehyde; sn-Glycerol 3-phosphate; Glycerone phosphate; Choline; Phosphatidylcholine; Ethanolamine; CDP-diacylglycerol; CDP-choline; Phosphatidylglycerol; Ethanolamine phosphate; Phosphatidylethanolamine; Phosphatidate; CDP-glycerol; CDP-ethanolamine; Choline phosphate; sn-Glycerol 1-phosphate; 1,2-Diacyl-sn-glycerol; sn-Glycero-3-phosphocholine; 1-Acyl-sn-glycerol 3-phosphate; 1-Phosphatidyl-D-myo-inositol; N-Methylethanolamine phosphate; sn-Glycero-3-phosphoethanolamine; Phosphatidyl-N-methylethanolamine; Acetylcholine; Phosphatidylserine; Acylglycerone phosphate; 1-Acylglycerophosphoinositol; L-Serine-phosphoethanolamine; Phosphatidylglycerophosphate; 2-Acyl-sn-glycerol 3-phosphate; 1-Acyl-sn-glycero-3-phosphocholine; 2-Acyl-sn-glycero-3-phosphocholine; Phosphatidyl-N-dimethylethanolamine; 1-Acyl-sn-glycero-3-phosphoethanolamine; 3-(O-Geranylgeranyl)-sn-glycerol 1-phosphate; 2,3-Bis-(O-geranylgeranyl)-sn-glycerol 1-phosphate; 2-Acyl-sn-glycero-3-phosphoethanolamine; 2-Acyl-sn-glycero-3-phosphoserine; Aminoacyl-phosphatidylglycerol; Cardiolipin; Triethanolamine; Diethanolamine; Phosphodimethylethanolamine; CDP-2,3-bis-(O-geranylgeranyl)-sn-glycerol; 1-Acyl-sn-glycero-3-phosphoserine; 1-Acyl-sn-glycero-3-phosphoglycerol; Monolysocardiolipin; Diacylglycerylhomoserine; Diacylglyceryl-N,N,N-trimethylhomoserine; 2,3-Bis-(O-geranylgeranyl)-sn-glycero-1-phospho-L-serine; 2,3-Bis-(O-phytanyl)-sn-glycerol 1-phosphate; Heptaprenylglyceryl phosphate; Heptaprenylglycerol; Diacetylheptaprenylglycerol

Name of this pathway: Glycerophospholipid metabolism - Candidatus Riesia sp. GBBU
KEGG pathway rig00564
Class: Metabolism > Lipid metabolism

[Modules complete in this genome]
* Phosphatidylethanolamine (PE) biosynthesis, PA => PS => PE (M00093)

[Related pathways]
* Glycolysis / Gluconeogenesis; Glycine, serine and threonine metabolism; Glycerolipid metabolism; Pyruvate metabolism
